DUMP biosynthesis in Bifidobacterium avesanii

Class: Pyrimidine metabolism. Proteins placed by automatic annotation (unreviewed entries).

Sub-pathway: dUMP from dCTP
Step 1 of 1: dCTP deaminase (dUMP-forming) (EC 3.5.4.30). Genes: dcd (GFD22_10390, A0A7K3TK77)
  dCTP + 2 H2O = dUMP + NH4(+) + diphosphate [RHEA:19205]

Sub-pathway: dUMP from dCTP (dUTP route)
Step 2 of 2: dUTP diphosphatase (EC 3.6.1.23). Genes: dut (GFD22_09715, A0A7K3TJD9)
  dUTP + H2O = dUMP + diphosphate + H(+) [RHEA:10248]
